Vesicle trafficking > Golgi-ER retrograde trafficking > vesicle tethering > COG tethering complex > component COG1
Brassica rapa, MapMan bin assignment (PLAZA 5.0)

Identifier: 22.2.3.1.1
Parent bin: Vesicle trafficking > Golgi-ER retrograde trafficking > vesicle tethering > COG tethering complex

Genes assigned to this bin (2):
- BraA03t10094Z
- BraA10t44342Z
